Organism: Nitrosococcus watsonii C-113. Proteins placed by automatic annotation (unreviewed entries).

Sub-pathway: L-seryl-tRNA(Sec) from L-serine and tRNA(Sec)
Step 1 of 1: serine--tRNA ligase (EC 6.1.1.11). Genes: serS (Nwat_1996, D8K7F4)
  tRNA(Ser) + L-serine + ATP = L-seryl-tRNA(Ser) + AMP + diphosphate + H(+) [RHEA:12292]
  tRNA(Sec) + L-serine + ATP = L-seryl-tRNA(Sec) + AMP + diphosphate + H(+) [RHEA:42580]

Pathway: selenocysteinyl-tRNA(Sec) biosynthesis (aminoacyl-trna biosynthesis) in Nitrosococcus watsonii C-113.
